Path2Models BMID000000140358: Xylene degradation
Organism: Xanthomonas campestris pv. vesicatoria (strain 85-10)
9 reactions and 11 genes.
The model assigns no subsystems; reactions are grouped by the KEGG pathway of their KEGG reaction, so a group may be only a fragment of its pathway. Arrows are two-way because the pipeline did not curate directions.

1. R02601 (MNXR3976_i), EC 4.2.1.-, 4.2.1.80
   H2O + 2-Hydroxy-2,4-pentadienoate ⇌ 4-hydroxy-2-oxopentanoate  (intracellular)
   Genes: XCV0146 or MetaCyc_GJF8_149_MONOMER

2. 4-hydroxy-2-oxopentanoate pyruvate-lyase (acetaldehyde-forming) (MNXR2997_i), EC 4.1.3.39
   pyruvate + acetaldehyde ⇌ 4-hydroxy-2-oxopentanoate  (intracellular)
   Genes: MetaCyc_GJF8_3686_MONOMER

3. R05664 (MNXR16249_i), EC 1.2.1.28, 1.2.1.7
   H2O + m-tolualdehyde + NADP(+) ⇌ H(+) + H(+) + m-toluate + NADPH  (intracellular)
   Genes: XCV0367

4. R05663 (MNXR16248_i), EC 1.2.1.28, 1.2.1.7
   H2O + NADP(+) + o-tolualdehyde ⇌ H(+) + H(+) + NADPH + o-toluate  (intracellular)
   Genes: XCV0367

5. p-Methylbenzaldehyde:NADP+ oxidoreductase (MNXR16010_i), EC 1.2.1.28, 1.2.1.7
   H2O + p-tolualdehyde + NADP(+) ⇌ H(+) + H(+) + p-toluate + NADPH  (intracellular)
   Genes: XCV0367

6. R05247 (MNXR15981_i), EC 1.13.11.-, 1.14.12.-
   H(+) + NADH(2-) + dioxygen + p-cumate ⇌ cis-5,6-dihydroxy-4-isopropylcyclohexa-1,3-dienecarboxylate + NAD(+)  (intracellular)
   Genes: XCV2179 or XCV3084

7. acetaldehyde:NAD+ oxidoreductase (CoA-acetylating) (MNXR353_i), EC 1.2.1.10
   H(+) + NADH(2-) + acetyl-CoA(4-) ⇌ CoA + acetaldehyde + NAD(+)  (intracellular)
   Genes: MetaCyc_GJF8_106_MONOMER or MetaCyc_GJF8_373_MONOMER or MetaCyc_GJF8_1403_MONOMER or MetaCyc_GJF8_1887_MONOMER or MetaCyc_GJF8_2727_MONOMER

8. R05297 (MNXR55808_i), EC 4.2.1.132, 4.2.1.80
   2-Hydroxy-cis-hex-2,4-dienoate + H2O ⇌ 4-hydroxy-2-oxohexanoate  (intracellular)
   Genes: XCV0146

9. R05298 (MNXR2998_i), EC 4.1.3.-, 4.1.3.39
   pyruvate + propanal ⇌ 4-hydroxy-2-oxohexanoate  (intracellular)